N-acetylneuraminate degradation in Actinacidiphila paucisporea

Class: Amino-sugar metabolism. Proteins placed by automatic annotation (unreviewed entries).

Sub-pathway: D-fructose 6-phosphate from N-acetylneuraminate
Step 5 of 5: glucosamine-6-phosphate deaminase (EC 3.5.99.6). Genes: nagB (SAMN05216499_101569, A0A1M6V3F5)
  alpha-D-glucosamine 6-phosphate + H2O = beta-D-fructose 6-phosphate + NH4(+) [RHEA:12172]
